Organism: Amborella trichopoda
Source: MapMan bin assignment (PLAZA 5.0)

Component (1):
ATR1136G066

Component (1):
ATR0782G020

MapMan bin: RNA processing > RNA modification > tRNA methylation > TRM11-TRM112 tRNA guanosine-methyltransferase complex
Identifier: 16.5.7.5
Parent bin: RNA processing > RNA modification > tRNA methylation
Child terms with annotated genes: RNA processing > RNA modification > tRNA methylation > TRM11-TRM112 tRNA guanosine-methyltransferase complex > component TRM11 (1); RNA processing > RNA modification > tRNA methylation > TRM11-TRM112 tRNA guanosine-methyltransferase complex > component TRM112 (1)
